# Vesicle trafficking > ER export trafficking > Coat protein II (COPII) coatomer machinery > coat protein recruiting

Organism: Vaccinium macrocarpon
Source: MapMan bin assignment (PLAZA 5.0)

Vesicle trafficking > ER export trafficking > Coat protein II (COPII) coatomer machinery > coat protein recruiting > small GTPase (Sar1) (3):
vmacro01556, vmacro15191, vmacro19725

Vesicle trafficking > ER export trafficking > Coat protein II (COPII) coatomer machinery > coat protein recruiting > guanyl-nucleotide exchange factor (Sec12) (1):
vmacro00410

Vesicle trafficking > ER export trafficking > Coat protein II (COPII) coatomer machinery > coat protein recruiting > Sar1-GTPase-regulating protein (Sec16) (2):
- vmacro13447
- vmacro14082

Identifier: 22.1.1.2
Parent bin: Vesicle trafficking > ER export trafficking > Coat protein II (COPII) coatomer machinery
Child terms with annotated genes: Vesicle trafficking > ER export trafficking > Coat protein II (COPII) coatomer machinery > coat protein recruiting > small GTPase (Sar1) (3); Vesicle trafficking > ER export trafficking > Coat protein II (COPII) coatomer machinery > coat protein recruiting > guanyl-nucleotide exchange factor (Sec12) (1); Vesicle trafficking > ER export trafficking > Coat protein II (COPII) coatomer machinery > coat protein recruiting > Sar1-GTPase-regulating protein (Sec16) (2)
